# Vancomycin resistance - Agrilutibacter terrestris
KEGG pathway lsx01502
Organism: Agrilutibacter terrestris (Prokaryotes > Bacteria > other Gammaproteobacteria > Agrilutibacter)
Derived from the reference map by orthology, which does not show that the pathway is active here.
Class: Human Diseases > Drug resistance: antimicrobial

[Genes]
- H8B22_03750: D-alanine--D-alanine ligase [K01921; EC 6.3.2.4]
- alr (H8B22_00570): alanine racemase [K01775; EC 5.1.1.1]
- H8B22_03775: UDP-N-acetylmuramoyl-tripeptide--D-alanyl-D-alanine ligase [K01929; EC 6.3.2.10]
- H8B22_03770: phospho-N-acetylmuramoyl-pentapeptide-transferase [K01000; EC 2.7.8.13]
- murG (H8B22_03760): undecaprenyldiphospho-muramoylpentapeptide beta-N-acetylglucosaminyltransferase [K02563; EC 2.4.1.227]
- H8B22_11395: D-alanyl-D-alanine carboxypeptidase family protein [K07260; EC 3.4.17.14]
